A KEGG organism pathway
Organism: Brevibacterium aurantiacum (Prokaryotes > Bacteria > Actinomycetota > Brevibacterium)
Derived from the reference map by orthology, which does not show that the pathway is active here.

Reactions
  OPC8-CoA => trans-2-Enoyl-OPC8-CoA. OPC8-CoA + FAD <=> trans-2-Enoyl-OPC8-CoA + FADH2 (R07888, EC 1.3.3.6). Catalysed by acyl-CoA oxidase: BLSMQ_2105.
  3-Oxo-OPC8-CoA => OPC6-CoA. OPC6-CoA + Acetyl-CoA <=> CoA + 3-Oxo-OPC8-CoA (R07891, EC 2.3.1.16). Catalysed by acetyl-CoA acyltransferase: BLSMQ_2376.
  OPC6-CoA => trans-2-Enoyl-OPC6-CoA. OPC6-CoA + FAD <=> trans-2-Enoyl-OPC6-CoA + FADH2 (R07892, EC 1.3.3.6). Catalysed by acyl-CoA oxidase: BLSMQ_2105.
  3-Oxo-OPC6-CoA => OPC4-CoA. OPC4-CoA + Acetyl-CoA <=> CoA + 3-Oxo-OPC6-CoA (R07895, EC 2.3.1.16). Catalysed by acetyl-CoA acyltransferase: BLSMQ_2376.
  OPC4-CoA => trans-2-Enoyl-OPC4-CoA. OPC4-CoA + FAD <=> trans-2-Enoyl-OPC4-CoA + FADH2 (R07896, EC 1.3.3.6). Catalysed by acyl-CoA oxidase: BLSMQ_2105.
  3-Oxo-OPC4-CoA => (+)-7-Isojasmonic acid CoA. (+)-7-Isojasmonic acid CoA + Acetyl-CoA <=> CoA + 3-Oxo-OPC4-CoA (R07899, EC 2.3.1.16). Catalysed by acetyl-CoA acyltransferase: BLSMQ_2376.

This pathway is alpha-Linolenic acid metabolism - Brevibacterium aurantiacum.
KEGG pathway blin00592
Class: Metabolism > Lipid metabolism
